Glycolysis in Alteromonas confluentis

Class: Carbohydrate degradation. Proteins placed by automatic annotation (unreviewed entries).

Sub-pathway: D-glyceraldehyde 3-phosphate and glycerone phosphate from D-glucose
Step 2 of 4: glucose-6-phosphate isomerase (EC 5.3.1.9). Genes: pgi (BFC18_08950, A0A1E7ZCM4)
  alpha-D-glucose 6-phosphate = beta-D-fructose 6-phosphate [RHEA:11816]
Step 3 of 4: 6-phosphofructokinase (EC 2.7.1.11). Genes: BFC18_05945 (A0A1E7ZDV8)
  beta-D-fructose 6-phosphate + ATP = beta-D-fructose 1,6-bisphosphate + ADP + H(+) [RHEA:16109]

Sub-pathway: D-glyceraldehyde 3-phosphate from glycerone phosphate
Step 1 of 1: triose-phosphate isomerase (EC 5.3.1.1). Genes: tpiA (BFC18_06655, A0A1E7ZE77)
  D-glyceraldehyde 3-phosphate = dihydroxyacetone phosphate [RHEA:18585]

Sub-pathway: pyruvate from D-glyceraldehyde 3-phosphate
Step 2 of 5: phosphoglycerate kinase (EC 2.7.2.3). Genes: pgk (BFC18_21240, A0A1E7Z6Q6)
  (2R)-3-phosphoglycerate + ATP = (2R)-3-phospho-glyceroyl phosphate + ADP [RHEA:14801]
Step 3 of 5: phosphoglycerate mutase (2,3-diphosphoglycerate-dependent) (EC 5.4.2.11); phosphoglycerate mutase (2,3-diphosphoglycerate-independent) (EC 5.4.2.12). Genes: gpmA (BFC18_02800, A0A1E7ZGD8)
  (2R)-2-phosphoglycerate = (2R)-3-phosphoglycerate [RHEA:15901]
Step 4 of 5: phosphopyruvate hydratase (EC 4.2.1.11). Genes: eno (BFC18_20140, A0A1E7Z665)
  (2R)-2-phosphoglycerate = phosphoenolpyruvate + H2O [RHEA:10164]
Step 5 of 5: pyruvate kinase (EC 2.7.1.40). Genes: BFC18_06900 (A0A1E7ZED8)
  pyruvate + ATP = phosphoenolpyruvate + ADP + H(+) [RHEA:18157]

Not placed at a step:
Other members. Genes: BFC18_21235 (A0A1E7Z6T2)
